IMP biosynthesis via salvage pathway in Pedobacter xixiisoli

Class: Purine metabolism. Proteins placed by automatic annotation (unreviewed entries).

Sub-pathway: IMP from hypoxanthine
Step 1 of 1: hypoxanthine phosphoribosyltransferase (EC 2.4.2.8). Genes: SAMN06297358_4030 (A0A286AEK2)
  GMP + diphosphate = guanine + 5-phospho-alpha-D-ribose 1-diphosphate [RHEA:25424]
  IMP + diphosphate = hypoxanthine + 5-phospho-alpha-D-ribose 1-diphosphate [RHEA:17973]
